Organism: Thellungiella parvula
Source: PlantRegMap
Method: promoter scan with the factor's binding motif, no further support

Genes with the motif in their promoter (150):
Tp1g00730, Tp1g02290, Tp1g05980, Tp1g06090, Tp1g10890, Tp1g11340, Tp1g11390, Tp1g17570, Tp1g18980, Tp1g20640, Tp1g23590, Tp1g25150, Tp1g27560, Tp1g34510, Tp1g37550, Tp1g38120, Tp1g40590, Tp1g40880, Tp2g01900, Tp2g02650, Tp2g06930, Tp2g07240, Tp2g07360, Tp2g08380, Tp2g08430,
Tp2g09060, Tp2g09300, Tp2g09510, Tp2g13790, Tp2g14290, Tp2g16300, Tp2g17480, Tp2g17640, Tp2g18370, Tp2g18990, Tp2g20320, Tp2g21620, Tp2g21870, Tp2g23110, Tp2g25640, Tp2g26040, Tp2g26190, Tp2g27310, Tp2g27530, Tp2g29490, Tp3g00370, Tp3g01980, Tp3g01990, Tp3g04470, Tp3g08750,
Tp3g09570, Tp3g17360, Tp3g26130, Tp3g30040, Tp3g30200, Tp3g33030, Tp4g04200, Tp4g09740, Tp4g16230, Tp4g19790, Tp4g20160, Tp4g22420, Tp4g27890, Tp4g29650, Tp4g29980, Tp5g00950, Tp5g01350, Tp5g01980, Tp5g02920, Tp5g04380, Tp5g04950, Tp5g08920, Tp5g09110, Tp5g11110, Tp5g12750,
Tp5g13040, Tp5g13790, Tp5g14280, Tp5g14420, Tp5g14430, Tp5g14460, Tp5g16130, Tp5g16560, Tp5g17460, Tp5g17520, Tp5g18250, Tp5g19910, Tp5g27970, Tp5g28160, Tp5g30110, Tp5g31830, Tp5g35070, Tp5g35120, Tp5g35320, Tp6g01460, Tp6g03150, Tp6g03160, Tp6g03220, Tp6g05150, Tp6g07300,
Tp6g07310, Tp6g08390, Tp6g08400, Tp6g09330, Tp6g11200, Tp6g12970, Tp6g13100, Tp6g13260, Tp6g13860, Tp6g14810, Tp6g15700, Tp6g18090, Tp6g20900, Tp6g21150, Tp6g23760, Tp6g26150, Tp6g26510, Tp6g28690, Tp6g29070, Tp6g29420, Tp6g29460, Tp6g31230, Tp6g31290, Tp6g32620, Tp6g33090,
Tp6g33170, Tp6g35070, Tp6g37890, Tp6g37940, Tp6g38330, Tp6g40210, Tp7g00440, Tp7g01670, Tp7g09580, Tp7g12350, Tp7g12360, Tp7g14710, Tp7g15030, Tp7g15270, Tp7g19170, Tp7g20000, Tp7g22290, Tp7g24120, Tp7g24950, Tp7g26940, Tp7g32400, Tp7g32450, Tp7g32460, Tp7g34300, Tp7g35700

Regulon: Tp2g25190 targets
